One subsystem of EMBL GEMs Pararhizobium antarcticum 59, a genome-scale metabolic model of Pararhizobium antarcticum 59: 3 reactions and 3 genes.
The model file names no subsystems; reactions are grouped by the subsystem or pathway that their identifiers have in BiGG, VMH, KEGG or MetaCyc, so a group may be only a fragment of its pathway.

1. HPA permease
   H+ [periplasm] + 3 Hydroxyphenylacetic acid [periplasm] -> H+ [cytosol] + 3 Hydroxyphenylacetic acid [cytosol]
   Genes: WP_071833865.1

2. HPA monooxygenase, EC 1.14.14.9
   H+ + NADH + O2 + 3 Hydroxyphenylacetic acid -> H2O + NAD+ + 3-4-Dihydroxyphenylacetate  (cytosol)

3. Phenylacetic acid transport via outer membrane porin
   Phenylacetic acid [extracellular space] <-> Phenylacetic acid [periplasm]
   Genes: WP_071833393.1 or WP_071835689.1

Genes: WP_071833865.1, WP_071833393.1, WP_071835689.1

Subsystem: Aromatic Acid Breakdown